XMP biosynthesis via de novo pathway in Zhongshania aliphaticivorans

Class: Purine metabolism. Proteins placed by automatic annotation (unreviewed entries).

Sub-pathway: XMP from IMP
Step 1 of 1: IMP dehydrogenase (EC 1.1.1.205). Genes: guaB_2 (IHBHHGIJ_01920, A0A5S9NHM6)
  IMP + NAD(+) + H2O = XMP + NADH + H(+) [RHEA:11708]
